Acetyl-CoA biosynthesis in Sporobacter termitidis DSM 10068

Class: Metabolic intermediate biosynthesis. Proteins placed by automatic annotation (unreviewed entries).

Sub-pathway: acetyl-CoA from acetate
Step 1 of 2: acetate kinase (EC 2.7.2.1). Genes: ackA (SAMN02745823_02349, A0A1M5YAB6)
  acetate + ATP = acetyl phosphate + ADP [RHEA:11352]
